Gut microbiome atlas model msp_0658: Benzoate degradation
Organism: unclassified Bacteroides (metagenomic species pangenome msp_0658)
5 reactions.
The model file names no subsystems; reactions are grouped by the subsystem or pathway that their identifiers have in BiGG, VMH, KEGG or MetaCyc, so a group may be only a fragment of its pathway.

1. 4-Hydroxy-4-carboxymethyl-2-oxoglutarate pyruvate-lyase, EC 4.1.3.17
   4-Carboxy-4-hydroxy-2-oxoadipate -> Pyruvate + Oxaloacetate  (cytosol)

2. 4-Hydroxy-4-methyl-2-oxoglutarate pyruvate-lyase, EC 4.1.3.17
   2 Pyruvate -> Parapyruvate  (cytosol)

3. 4-Carboxymuconolactone carboxy-lyase, EC 4.1.1.44
   H+ + 4-Carboxymuconolactone <-> CO2 + 3-oxoadipate-enol-lactone  (cytosol)

4. 4-Carboxymethylbut-3-en-4-olide enol-lactonohydrolase, EC 3.1.1.24
   H2O + 3-oxoadipate-enol-lactone -> H+ + 3-Oxoadipate  (cytosol)

5. 3-hydroxypimeloyl-CoA:NAD+ oxidoreductase, EC 1.1.1.259
   NADH + H+ + 3-Ketopimelyl-CoA -> NAD + 3-Hydroxypimelyl-CoA  (cytosol)